One subsystem of 2754044.3 (emmamglass/ProbioticsAndWomensHealth), a genome-scale metabolic model of Centipeda timonae: 5 reactions and 8 genes.
The model file names no subsystems; reactions are grouped by the subsystem or pathway that their identifiers have in BiGG, VMH, KEGG or MetaCyc, so a group may be only a fragment of its pathway.
Identifiers like pste:PSTEL_17085 are KEGG genes, often of other species, which seem to stand in for this genome's matching genes.

1. Reduced Ferredoxin:Acetylene Oxidoreductase (Atp-Hydrolysing), EC 1.18.6.1
   Ethyne + H2O + ATP + H+ + Reducedferredoxin ⇌ Ethylene + ADP + Phosphate + Oxidizedferredoxin  (cytosol)
   Genes: pste:PSTEL_17085 or mka:MK1416 or geo:Geob_2455 or sted:SPTER_05610 or selt:BCS37_03900 or ssg:Selsp_1203

2. cis-1,3-Dichloropropene chlorohydrolase, EC 3.8.1.5
   cis-1,3-Dichloropropene + H2O ⇌ cis-3-Chloro-2-propene-1-ol + H+ + Cl-  (cytosol)
   Genes: dia:Dtpsy_1592

3. 1,2-Dichloroethane halidohydrolase, EC 3.8.1.5
   Dutch liquid + H2O ⇌ 2-Chloroethanol + H+ + Cl-  (cytosol)
   Genes: dia:Dtpsy_1592

4. trans-1,3-Dichloropropene chlorohydrolase, EC 3.8.1.5
   trans-1,3-Dichloropropene + H2O ⇌ trans-3-Chloro-2-propene-1-ol + H+ + Cl-  (cytosol)
   Genes: dia:Dtpsy_1592

5. Formaldehyde dehydrogenase, EC 1.2.1.46
   H2O + NAD + Formaldehyde ⇌ NADH + Formate + 2 H+  (cytosol)
   Genes: malk:MalAC0309_0109

Subsystem: Chloroalkane and chloroalkene degradation